# Nicotinate and nicotinamide metabolism - Leptotrichia hongkongensis
KEGG pathway lhg00760
Organism: Leptotrichia hongkongensis (Prokaryotes > Bacteria > Fusobacteriota > Leptotrichia)
Genes are placed on KEGG's reference pathway by orthology. The organism may not use every step.
Only part of this genome's gene assignments is listed here.
Class: Metabolism > Metabolism of cofactors and vitamins

Reactions:
* Nicotinate D-ribonucleotide <=> Deamino-NAD+. ATP + Nicotinate D-ribonucleotide <=> Diphosphate + Deamino-NAD+ (R03005, EC 2.7.7.1). Catalysed by HTH-type transcriptional regulator, transcriptional repressor of NAD biosynthesis genes: JMUB5056_1549, JMUB5056_1596.
* Nicotinate D-ribonucleotide <=> Nicotinate. Nicotinate D-ribonucleotide + Diphosphate + ADP + Orthophosphate <=> Nicotinate + 5-Phospho-alpha-D-ribose 1-diphosphate + ATP + H2O + H+ (R01724, EC 6.3.4.21). Catalysed by nicotinate phosphoribosyltransferase: JMUB5056_2169.
* Nicotinate D-ribonucleotide => Nicotinate D-ribonucleoside. Nicotinate D-ribonucleotide + H2O <=> Nicotinate D-ribonucleoside + Orthophosphate (R03346, EC 3.1.3.5). Catalysed by 5'-nucleotidase / UDP-sugar diphosphatase: JMUB5056_1955.
* Nicotinate D-ribonucleoside <=> Nicotinate. Nicotinate D-ribonucleoside + Orthophosphate <=> Nicotinate + alpha-D-Ribose 1-phosphate + H+ (R02295, EC 2.4.2.1). Catalysed by purine-nucleoside phosphorylase: deoD (JMUB5056_0835).
* Nicotinamide D-ribonucleotide <=> NAD+. ATP + Nicotinamide D-ribonucleotide <=> Diphosphate + NAD+ (R00137, EC 2.7.7.1). Catalysed by HTH-type transcriptional regulator, transcriptional repressor of NAD biosynthesis genes: JMUB5056_1549, JMUB5056_1596.
* NAD+ => NADP+. ATP + NAD+ <=> ADP + NADP+ (R00104, EC 2.7.1.23). Catalysed by NAD+ kinase: JMUB5056_1787.
* NAD+ => Nicotinamide. NAD+ + Histone N6-acetyl-L-lysine + H2O <=> Nicotinamide + Histone-L-lysine + O-Acetyl-ADP-ribose + H+ (R10633, EC 2.3.1.286). Catalysed by NAD-dependent protein deacetylase/lipoamidase: JMUB5056_0279.
* NAD+ => Nicotinamide. NAD+ + Protein N6-acetyl-L-lysine + H2O <=> Nicotinamide + Protein lysine + O-Acetyl-ADP-ribose + H+ (R10634, EC 2.3.1.286). Catalysed by NAD-dependent protein deacetylase/lipoamidase: JMUB5056_0279.
* Nicotinamide D-ribonucleotide <=> Nicotinamide. Nicotinamide D-ribonucleotide + Diphosphate <=> Nicotinamide + 5-Phospho-alpha-D-ribose 1-diphosphate (R01271, EC 2.4.2.12). Catalysed by nicotinamide phosphoribosyltransferase: JMUB5056_0885.
* Nicotinamide D-ribonucleotide => Nicotinamide-beta-riboside. Nicotinamide D-ribonucleotide + H2O <=> Nicotinamide-beta-riboside + Orthophosphate (R02323, EC 3.1.3.5). Catalysed by 5'-nucleotidase / UDP-sugar diphosphatase: JMUB5056_1955.
* Nicotinamide-beta-riboside <=> Nicotinamide. Nicotinamide-beta-riboside + Orthophosphate <=> Nicotinamide + alpha-D-Ribose 1-phosphate (R02294, EC 2.4.2.1). Catalysed by purine-nucleoside phosphorylase: deoD.
* Nicotinamide-beta-riboside => Nicotinamide D-ribonucleotide. ATP + Nicotinamide-beta-riboside <=> ADP + Nicotinamide D-ribonucleotide (R02324, EC 2.7.1.22). Catalysed by HTH-type transcriptional regulator, transcriptional repressor of NAD biosynthesis genes: JMUB5056_1549, JMUB5056_1596.
